Tetrahydrofolate interconversion in Rhizophagus clarus

Class: One-carbon metabolism. Proteins placed by automatic annotation (unreviewed entries).

Member: glycine hydroxymethyltransferase (EC 2.1.2.1). Genes: RclHR1_03750019 (A0A2Z6RSZ5), RclHR1_00380025 (A0A2Z6S7F1)
  (6R)-5,10-methylene-5,6,7,8-tetrahydrofolate + glycine + H2O = (6S)-5,6,7,8-tetrahydrofolate + L-serine [RHEA:15481]
Member: formate--tetrahydrofolate ligase (EC 6.3.4.3). Genes: RclHR1_15460003 (A0A2Z6QF57)
  (6S)-5,6,7,8-tetrahydrofolate + formate + ATP = (6R)-10-formyltetrahydrofolate + ADP + phosphate [RHEA:20221]
Other members. Genes: RclHR1_00250037 (A0A2Z6RCD2), RclHR1_03810006 (A0A2Z6S7K1)
